Pathway: Flagellar assembly - Pectobacterium wasabiae
KEGG pathway pws02040
Organism: Pectobacterium wasabiae (Prokaryotes > Bacteria > Enterobacteria > Pectobacterium)
The steps and any description are KEGG's general ones. This genome's genes are matched to them by orthology.
Class: Cellular Processes > Cell motility

## Genes
  A7983_22070: flagellar hook-basal body complex protein FliE [K02408]
  A7983_22075: flagellar M-ring protein FliF [K02409]
  A7983_22080: flagellar motor switch protein FliG [K02410]
  fliH (A7983_22085): flagellar assembly protein H [K02411]
  fliI (A7983_22090): flagellum-specific ATP synthase FliL [K02412; EC 7.4.2.8]
  fliJ (A7983_22095): flagellar biosynthesis chaperone FliJ [K02413]
  A7983_22100: flagellar hook-length control protein [K02414]
  fliL (A7983_22105): flagellar basal body-associated protein FliL [K02415]
  A7983_22110: flagellar motor switch protein FliM [K02416]
  A7983_22115: flagellar motor switch protein FliN [K02417]
  A7983_22120: flagellar biosynthetic protein FliO [K02418]
  A7983_22125: flagellar biosynthetic protein FliP [K02419]
  fliQ (A7983_22130): flagellar export apparatus protein FliQ [K02420]
  A7983_22135: flagellar biosynthetic protein FliR [K02421]
  A7983_22210: flagellar protein [K03516]
  A7983_22215: flagellar biosynthesis protein FlhA [K02400]
  A7983_22220: flagellar biosynthesis protein FlhB [K02401]
  A7983_22195: flagella basal body P-ring formation protein FlgA [K02386]
  A7983_22190: flagellar basal-body rod protein FlgB [K02387]
  A7983_22185: flagellar basal body rod protein FlgC [K02388]
  flgD (A7983_22180): flagellar basal body rod modification protein [K02389]
  flgE (A7983_22175): flagellar hook protein FlgE [K02390]
  flgF (A7983_22170): flagellar biosynthesis protein FlgF [K02391]
  A7983_22165: flagellar basal-body rod protein FlgG [K02392]
  A7983_22160: flagellar basal body L-ring protein [K02393]
  flgI (A7983_22155): flagellar biosynthesis protein FlgA [K02394]
  A7983_22150: flagellar rod assembly protein/muramidase FlgJ [K02395]
  A7983_22145: flagellar hook-associated protein FlgK [K02396]
  A7983_22140: flagellar hook-associated protein 3 [K02397]
  A7983_22050: flagellin [K02406]
  A7983_22055: flagellar filament capping protein FliD [K02407]
  A7983_22060: flagellar export chaperone FliS [K02422]
  A7983_22065: flagellar biosynthesis protein FliT [K02423]
  A7983_22265: flagellar motor stator protein MotA [K02556]
  motB (A7983_22260): flagellar motor protein MotB [K02557]
  A7983_22200: flagellar biosynthesis anti-sigma factor FlgM [K02398]
  A7983_22205: flagellar biosynthesis protein FlgN [K02399]
  A7983_09315: amino acid ABC transporter substrate-binding protein [K02424]
  A7983_22035: flagellar regulatory protein FliZ [K02425]
  A7983_11405: RNA polymerase sigma factor RpoD [K03086]
  A7983_22275: flagellar transcriptional activator FlhD [K02403]
  A7983_22270: transcriptional regulator FlhC [K02402]
  A7983_09540: RNA polymerase factor sigma-54 [K03092]
  A7983_22040: RNA polymerase sigma factor FliA [K02405]
